# Amino sugar and nucleotide sugar metabolism - Helicobacter cholecystus
KEGG pathway hcl00520
Organism: Helicobacter cholecystus (Prokaryotes > Bacteria > Campylobacterota > Helicobacter)
Projected from a reference pathway through KEGG orthologs, so not all of it need apply to this organism.
Class: Metabolism > Glycan biosynthesis and metabolism

## UDP-MurNAc biosynthesis, Fru-6P => UDP-MurNAc (module M00995, complete in this genome)
1. D-Fructose 6-phosphate => D-Glucosamine 6-phosphate. L-Glutamine + D-Fructose 6-phosphate <=> L-Glutamate + D-Glucosamine 6-phosphate (R00768, EC 2.6.1.16). Catalysed by glutamine---fructose-6-phosphate transaminase (isomerizing): glmS (NCTC13205_00995).
2. D-Glucosamine 6-phosphate <=> alpha-D-Glucosamine 1-phosphate. alpha-D-Glucosamine 1-phosphate <=> D-Glucosamine 6-phosphate (R02060, EC 5.4.2.10). Catalysed by phosphoglucosamine mutase: glmM (NCTC13205_00409).
3. alpha-D-Glucosamine 1-phosphate => N-Acetyl-alpha-D-glucosamine 1-phosphate. Acetyl-CoA + alpha-D-Glucosamine 1-phosphate <=> CoA + N-Acetyl-alpha-D-glucosamine 1-phosphate (R05332, EC 2.3.1.157). Catalysed by bifunctional UDP-N-acetylglucosamine pyrophosphorylase / glucosamine-1-phosphate N-acetyltransferase: glmU_2 (NCTC13205_01240).
4. N-Acetyl-alpha-D-glucosamine 1-phosphate => UDP-N-acetyl-alpha-D-glucosamine. UTP + N-Acetyl-alpha-D-glucosamine 1-phosphate <=> Diphosphate + UDP-N-acetyl-alpha-D-glucosamine (R00416, EC 2.7.7.23). Catalysed by bifunctional UDP-N-acetylglucosamine pyrophosphorylase / glucosamine-1-phosphate N-acetyltransferase: glmU_2.
5. UDP-N-acetyl-alpha-D-glucosamine => UDP-N-acetyl-3-(1-carboxyvinyl)-D-glucosamine. Phosphoenolpyruvate + UDP-N-acetyl-alpha-D-glucosamine <=> UDP-N-acetyl-3-(1-carboxyvinyl)-D-glucosamine + Orthophosphate (R00660, EC 2.5.1.7). Catalysed by UDP-N-acetylglucosamine 1-carboxyvinyltransferase: murA (NCTC13205_00936).
6. UDP-N-acetyl-3-(1-carboxyvinyl)-D-glucosamine => UDP-N-acetylmuramate. UDP-N-acetylmuramate + NAD+ <=> UDP-N-acetyl-3-(1-carboxyvinyl)-D-glucosamine + NADH + H+ (R03191, EC 1.3.1.98). Catalysed by UDP-N-acetylmuramate dehydrogenase: murB (NCTC13205_00300). Alternatively: UDP-N-acetylmuramate + NADP+ <=> UDP-N-acetyl-3-(1-carboxyvinyl)-D-glucosamine + NADPH + H+ (R03192, EC 1.3.1.98). Catalysed by UDP-N-acetylmuramate dehydrogenase: murB.

## UDP-Glc biosynthesis, Glc => UDP-Glc (module M00549, partly present)
1. alpha-D-Glucose => alpha-D-Glucose 6-phosphate. Reaction R01786 or R02189. No gene is listed for this step.
2. alpha-D-Glucose 6-phosphate <=> D-Glucose 1-phosphate. D-Glucose 1-phosphate <=> alpha-D-Glucose 6-phosphate (R00959, EC 5.4.2.2). Catalysed by phosphomannomutase / phosphoglucomutase: glmM_1 (NCTC13205_00229).
3. D-Glucose 1-phosphate <=> UDP-glucose. UTP + D-Glucose 1-phosphate <=> Diphosphate + UDP-glucose (R00289, EC 2.7.7.9). Catalysed by UTP--glucose-1-phosphate uridylyltransferase: galU (NCTC13205_01343).

## GDP-Man biosynthesis, Man => GDP-Man (module M01015, partly present)
1. D-Mannose => D-Mannose 6-phosphate. Reaction R01326. No gene is listed for this step.
2. D-Mannose 6-phosphate <=> D-Mannose 1-phosphate (R01818, EC 5.4.2.8). Catalysed by phosphomannomutase / phosphoglucomutase: glmM_1.
3. D-Mannose 1-phosphate <=> GDP-mannose. GTP + D-Mannose 1-phosphate <=> Diphosphate + GDP-mannose (R00885, EC 2.7.7.13). Catalysed by mannose-1-phosphate guanylyltransferase: manC (NCTC13205_00589).

## Further reactions
UDP-glucose <=> UDP-alpha-D-galactose (R00291, EC 5.1.3.2). Catalysed by UDP-glucose 4-epimerase: galE_1 (NCTC13205_00114).
alpha-D-Glucose 6-phosphate <=> beta-D-Fructose 6-phosphate (R02740, EC 5.3.1.9). Catalysed by glucose-6-phosphate isomerase: pgi (NCTC13205_00292).
alpha-D-Glucose 6-phosphate <=> D-Fructose 6-phosphate (R13199, EC 5.3.1.9). Catalysed by glucose-6-phosphate isomerase: pgi.
D-Glucose 1-phosphate <=> CDP-glucose. CTP + D-Glucose 1-phosphate <=> Diphosphate + CDP-glucose (R00956, EC 2.7.7.33). Catalysed by glucose-1-phosphate cytidylyltransferase: rfbF (NCTC13205_00575).
GDP-L-fucose <=> GDP-4-dehydro-6-deoxy-D-mannose. GDP-L-fucose + NADP+ <=> GDP-4-dehydro-6-deoxy-D-mannose + NADPH + H+ (R05692, EC 1.1.1.271). Catalysed by GDP-L-fucose synthase: fcl (NCTC13205_00587).

## Other genes on the map
neuC (NCTC13205_00837): N-acetylneuraminic acid synthetase [K08068; EC 3.2.1.183]
spsE_2 (NCTC13205_00838): N-acetylneuraminic acid synthetase [K01654; EC 2.5.1.56]
ycjS (NCTC13205_00267): oxidoreductase [K13016; EC 1.1.1.335]
wlaK (NCTC13205_01113): aminotransferase [K13017; EC 2.6.1.98]
NCTC13205_00266: hexapeptide transferase family protein [K13018; EC 2.3.1.201]
mnaA (NCTC13205_01069): UDP-N-acetylglucosamine 2-epimerase [K13019; EC 5.1.3.23]
wbpO (NCTC13205_00591): polysaccharide biosynthesis protein [K02474; EC 1.1.1.136, 1.1.1.-]
flaA1 (NCTC13205_00345): sugar nucleotide epimerase/dehydratase [K15894; EC 4.2.1.115]
arnB_2 (NCTC13205_01305): DegT family aminotransferase [K15895; EC 2.6.1.92]
NCTC13205_00367: CMP-N-acetylneuraminic acid synthetase [K15897; EC 3.6.1.57]
spsE_1 (NCTC13205_00368): sialic acid synthase [K15898; EC 2.5.1.97]
neuA (NCTC13205_00366): acylneuraminate cytidylyltransferase [K15899; EC 2.7.7.81]
siaB (NCTC13205_00836): acylneuraminate cytidylyltransferase [K18431; EC 2.7.7.82]
gmd (NCTC13205_00588): GDP-mannose 4,6-dehydratase [K01711; EC 4.2.1.47]
rfbG (NCTC13205_00576): NAD-dependent epimerase/dehydratase [K01709; EC 4.2.1.45]

## Modules complete in this genome
UDP-GlcNAc biosynthesis, prokaryotes, Fru-6P => UDP-GlcNAc (M00909)
UDP-MurNAc biosynthesis, Fru-6P => UDP-MurNAc (M00995)
